Lipoprotein biosynthesis (diacylglyceryl transfer) in Cricetibacter osteomyelitidis

Class: Protein modification. Proteins placed by automatic annotation (unreviewed entries).

Member: phosphatidylglycerol--prolipoprotein diacylglyceryl transferase (EC 2.5.1.145). Genes: lgt (EDC44_10611, A0A4R2TM48)
  L-cysteinyl-[prolipoprotein] + a 1,2-diacyl-sn-glycero-3-phospho-(1'-sn-glycerol) = an S-1,2-diacyl-sn-glyceryl-L-cysteinyl-[prolipoprotein] + sn-glycerol 1-phosphate + H(+) [RHEA:56712]
